# Protein homeostasis > ubiquitin-proteasome system > ubiquitin-fold protein conjugation > ubiquitin conjugation (ubiquitylation) > ubiquitin-ligase E3 activities > RING-domain E3 ligase activities > RING-H2-class ligase activities > BTL-subclass ligase

Organism: Carica papaya
Source: MapMan bin assignment (PLAZA 5.0)

Genes assigned to this bin (8):
Cpa.g.sc119.24, Cpa.g.sc1460.1, Cpa.g.sc169.13, Cpa.g.sc19.287, Cpa.g.sc26.313, Cpa.g.sc39.6, Cpa.g.sc51.88, Cpa.g.sc81.109

Identifier: 19.2.2.1.4.3.3.2
Parent bin: Protein homeostasis > ubiquitin-proteasome system > ubiquitin-fold protein conjugation > ubiquitin conjugation (ubiquitylation) > ubiquitin-ligase E3 activities > RING-domain E3 ligase activities > RING-H2-class ligase activities
